MapMan bin: RNA processing > RNA modification > tRNA methylation > TRM8-TRM82 tRNA guanosine-methyltransferase complex > component TRM82
Species: Selaginella moellendorffii
Database: MapMan bin assignment (PLAZA 5.0)
Identifier: 16.5.7.3.2
Parent bin: RNA processing > RNA modification > tRNA methylation > TRM8-TRM82 tRNA guanosine-methyltransferase complex

Genes assigned to this bin (1):
- SMO358G0471
